A KEGG organism pathway
Organism: Aurantimicrobium sp. MWH-Uga1 (Prokaryotes > Bacteria > Actinomycetota > Aurantimicrobium)
Derived from the reference map by orthology, which does not show that the pathway is active here.

[Reactions]
- Decaprenol phosphate + UDP-N-acetyl-D-glucosamine => GlcNAc-pyrophosphoryldecaprenol. UDP-N-acetyl-D-glucosamine + Decaprenol phosphate <=> UMP + GlcNAc-pyrophosphoryldecaprenol (R12075, EC 2.7.8.35). Catalysed by UDP-GlcNAc:undecaprenyl-phosphate/decaprenyl-phosphate GlcNAc-1-phosphate transferase: wecA (AURUGA1_01197).
- GlcNAc-pyrophosphoryldecaprenol + dTDP-L-rhamnose => Rhamnosyl-N-acetyl-glucosaminyl-decaprenyl diphosphate. dTDP-L-rhamnose + GlcNAc-pyrophosphoryldecaprenol <=> dTDP + Rhamnosyl-N-acetyl-glucosaminyl-decaprenyl diphosphate (R12077, EC 2.4.1.289). Catalysed by N-acetylglucosaminyl-diphospho-decaprenol L-rhamnosyltransferase: wbbL_1 (AURUGA1_01208).

This pathway is Arabinogalactan biosynthesis - Mycobacterium - Aurantimicrobium sp. MWH-Uga1.
KEGG pathway auw00572
Class: Metabolism > Glycan biosynthesis and metabolism
